A KEGG organism pathway
Organism: Cynoglossus semilaevis (tongue sole) (Eukaryotes > Animals > Fishes > other Teleostei)
Derived from the reference map by orthology, which does not show that the pathway is active here.

Interactions and regulation (reference wiring, genes placed by orthology)
* egfra/103377298 [EGFR] activates shc1.
* shc1 activates sos2/sos1.
* sos2/sos1 activates kras/103392975 [KRAS].
* kras/103392975 [KRAS] activates braf.
* braf binds ywhaq group (ywhaq, ywhaba, ywhaz, 103385487 [YWHAB_Q_Z], 103394270 [YWHAB_Q_Z], 103395370 [YWHAB_Q_Z]).
* braf phosphorylates map2k1.
* map2k1 phosphorylates mapk3/103397828 [ERK].
* mapk3/103397828 [ERK] inhibits cicb/cica, tle3a group (tle3a, tle2b, tle2a, 103379113 [GRO], 103397886 [GRO], 103397916 [GRO]) and etv6/etv7 by phosphorylation.
* mapk3/103397828 [ERK] phosphorylates 103377680 [ETS1]/103377686 [ETS1]/103391671 [ETS1].
* 103377680 [ETS1]/103377686 [ETS1]/103391671 [ETS1] induces expression of prox1a group (prox1a, prox3, 103380864 [PROX1], 103389244 [PROX1]).
* tle3a group represses expression of nr2e1.
* cicb/cica represses expression of nr2e1.
* etv6/etv7 represses expression of prox1a group.
* rasa1 inhibits kras/103392975 [KRAS].
* ptpn11b/ptpn11a activates grb2b.
* grb2b activates sos2/sos1.
* spry2 inhibits grb2b.
* spry2 activates rasa3.
* rasa3 inhibits kras/103392975 [KRAS].
* ppp2cab/ppp2cb/103391208 [PPP2C] dephosphorylates ksr2/103396875 [KSR2] and braf.
* ksr2/103396875 [KSR2] binds ywhaq group.
* cnksr2a/103391332 [CNKSR2]/103399280 [CNKSR2] activates braf.
* cnksr2a/103391332 [CNKSR2]/103399280 [CNKSR2] binds samd10a/samd12.
* ipo7 activates mapk3/103397828 [ERK].
* xpo1b inhibits etv6/etv7.
* siah1 binds tbl1xr1a/tbl1x/103396158 [TBL1].
* siah1 activates ube2d2 group (ube2d2, ube2d4, 103381447 [UBE2D], 103381844 [UBE2D], 103387254 [UBE2D], 103391097 [UBE2D]).
* frk phosphorylates 103398050 [DOK2]/103398877 [DOK2].
* src/103386740 [SRC] phosphorylates 103398050 [DOK2]/103398877 [DOK2].
* tec phosphorylates 103398050 [DOK2]/103398877 [DOK2].
* rreb1a inhibits jun/103398819 [JUN].
* jun/103398819 [JUN] induces expression of bmp4, pfn1/pfn2/103395841 [PFN] and dusp10.
* dusp10 inhibits mapk8b group (mapk8b, mapk8a, mapk10, mapk9) by dephosphorylation.
* mapk8b group phosphorylates jun/103398819 [JUN].
* mapk8b group inhibits etv6/etv7 by phosphorylation.
* etv6/etv7 represses expression of bmp4, pfn1/pfn2/103395841 [PFN] and dusp10.
* rac1a/103393020 [RAC1]/103397120 [RAC1] activates tnikb/tnika and map3k9.
* tnikb/tnika phosphorylates map3k9 and map3k7.
* tnikb/tnika binds traf6.
* traf6 binds map3k7.
* map3k7 phosphorylates map2k7 and map2k4b/103392559 [MAP2K4].
* map2k4b/103392559 [MAP2K4] phosphorylates mapk8b group.
* map2k7 phosphorylates mapk8b group.
* map3k9 phosphorylates map2k7.
* ppm1bb/ppm1ba inhibits map3k9 and map3k7 by dephosphorylation.
* strn4 group (strn4, strn3, strn, 103383384 [STRN1_3_4]) binds mapk8b group, map2k7 and jun/103398819 [JUN].
* cyld2 group (cyld2, cyld, cyldl, 103384550 [CYLD]) activates traf6.
* tab2 binds traf6 and map3k7.
* bmp4 activates bmpr1ba/103390150 [BMPR1B].
* bmpr1ba/103390150 [BMPR1B] acts indirectly on mapk12a group (mapk12a, mapk11, mapk12b, mapk14a, mapk13, mapk14b).
* mapk12a group phosphorylates atf2.
* mapk12a group indirectly induces expression of tbx2b/103394778 [TBX2].
* atf2 induces expression of duox.

Genes
* 103377680: protein c-ets-1-B isoform X1 [K02678]
* 103377686: transforming protein p68/c-ets-1-like [K02678]
* 103391671: protein c-ets-1-B-like [K02678]
* sos2 (103380955): son of sevenless homolog 2 isoform X3 [K03099]
* sos1 (103383302): son of sevenless homolog 1 [K03099]
* traf6 (103378810): TNF receptor-associated factor 6 [K03175; EC 2.3.2.27]
* etv6 (103382979): LOW QUALITY PROTEIN: transcription factor ETV6 [K03211]
* etv7 (103384407): transcription factor ETV7 isoform X1 [K03211]
* rasa1 (103397270): Ras GTPase-activating protein 1 [K04352]
* 103377298: melanoma receptor tyrosine-protein kinase-like [K04361; EC 2.7.10.1]
* egfra (103396351): epidermal growth factor receptor isoform X1 [K04361; EC 2.7.10.1]
* grb2b (103393705): growth factor receptor-bound protein 2 isoform X1 [K04364]
* braf (103383021): serine/threonine-protein kinase B-raf [K04365; EC 2.7.11.1]
* map2k1 (103380238): dual specificity mitogen-activated protein kinase kinase 1 [K04368; EC 2.7.12.2]
* mapk3 (103393219): mitogen-activated protein kinase 1-like [K04371; EC 2.7.11.24]
* 103397828: LOW QUALITY PROTEIN: mitogen-activated protein kinase 1-like [K04371; EC 2.7.11.24]
* 103391208: serine/threonine-protein phosphatase 2A catalytic subunit alpha isoform-like [K04382; EC 3.1.3.16]
* ppp2cab (103394862): serine/threonine-protein phosphatase 2A catalytic subunit alpha isoform [K04382; EC 3.1.3.16]
* ppp2cb (103398006): serine/threonine-protein phosphatase 2A catalytic subunit beta isoform [K04382; EC 3.1.3.16]
* rac1a (103382358): ras-related C3 botulinum toxin substrate 1 [K04392]
* 103393020: ras-related C3 botulinum toxin substrate 1-like [K04392]
* 103397120: rho-related BTB domain-containing protein 1-like [K04392]
* tab2 (103380596): TAK1-binding protein 2 [K04404]
* map3k9 (103381093): mitogen-activated protein kinase kinase kinase 9 isoform X1 [K04417; EC 2.7.11.25]
* map3k5 (103381109): mitogen-activated protein kinase kinase kinase 5 isoform X1 [K04426; EC 2.7.11.25]
* 103388011: mitogen-activated protein kinase kinase kinase 6-like [K04426; EC 2.7.11.25]
* map3k7 (103380691): mitogen-activated protein kinase kinase kinase 7 isoform X1 [K04427; EC 2.7.11.25]
* map3k4 (103387276): mitogen-activated protein kinase kinase kinase 4 isoform X1 [K04428; EC 2.7.11.25]
* map2k4b (103382416): dual specificity mitogen-activated protein kinase kinase 4 isoform X1 [K04430; EC 2.7.12.2]
* 103392559: dual specificity mitogen-activated protein kinase kinase 4-like [K04430; EC 2.7.12.2]
* map2k7 (103383563): dual specificity mitogen-activated protein kinase kinase 7 isoform X2 [K04431; EC 2.7.12.2]
* mapk8b (103382123): mitogen-activated protein kinase 8 isoform X1 [K04440; EC 2.7.11.24]
* mapk8a (103387363): mitogen-activated protein kinase 8-like isoform X1 [K04440; EC 2.7.11.24]
* mapk10 (103390257): mitogen-activated protein kinase 10 isoform X1 [K04440; EC 2.7.11.24]
* mapk9 (103391026): mitogen-activated protein kinase 9 [K04440; EC 2.7.11.24]
* mapk12a (103380409): mitogen-activated protein kinase 12 [K04441; EC 2.7.11.24]
* mapk11 (103382962): mitogen-activated protein kinase 11-like [K04441; EC 2.7.11.24]
* mapk12b (103382963): mitogen-activated protein kinase 12-like [K04441; EC 2.7.11.24]
* mapk14a (103384606): mitogen-activated protein kinase 14A-like isoform X1 [K04441; EC 2.7.11.24]
* mapk13 (103384903): mitogen-activated protein kinase 13-like [K04441; EC 2.7.11.24]
* mapk14b (103386138): mitogen-activated protein kinase 14A isoform X1 [K04441; EC 2.7.11.24]
* jun (103376719): transcription factor AP-1 [K04448]
* 103398819: transcription factor AP-1-like isoform X2 [K04448]
* atf2 (103391862): cyclic AMP-dependent transcription factor ATF-2 [K04450]
* atf2 (107988055): cyclic AMP-dependent transcription factor ATF-2 isoform X1 [K04450]
* ppm1bb (103381533): protein phosphatase 1B [K04461; EC 3.1.3.16]
* ppm1ba (103387119): protein phosphatase 1B [K04461; EC 3.1.3.16]
* 103379113: protein groucho-2 isoform X1 [K04497]
* tle3a (103380252): protein groucho-2 isoform X1 [K04497]
* 103397886: LOW QUALITY PROTEIN: transducin-like enhancer protein 1 [K04497]
* 103397916: transducin-like enhancer protein 4 isoform X4 [K04497]
* tle2b (103398165): transducin-like enhancer protein 4 isoform X1 [K04497]
* tle2a (103398303): LOW QUALITY PROTEIN: transducin-like enhancer protein 1 [K04497]
* siah1 (103379652): E3 ubiquitin-protein ligase SIAH1 isoform X2 [K04506; EC 2.3.2.27]
* tbl1xr1a (103376811): F-box-like/WD repeat-containing protein TBL1XR1 [K04508]
* tbl1x (103392009): F-box-like/WD repeat-containing protein TBL1X [K04508]
* 103396158: F-box-like/WD repeat-containing protein TBL1XR1 [K04508]
* sod2 (103380966): superoxide dismutase, Fe-Mn family [K04564; EC 1.15.1.1]
* bmp4 (103378831): bone morphogenetic protein 4 [K04662]
* src (103385228): proto-oncogene tyrosine-protein kinase Src isoform X1 [K05704; EC 2.7.10.2]
* 103386740: proto-oncogene tyrosine-protein kinase Src-like isoform X1 [K05704; EC 2.7.10.2]
* pfn1 (103389936): profilin-1 [K05759]
* pfn2 (103394187): profilin-2 isoform X1 [K05759]
* 103395841: profilin-2-like isoform X1 [K05759]
* shc1 (103388227): SHC-transforming protein 1 [K06279]
* 103381447: ubiquitin-conjugating enzyme E2 D2 isoform X1 [K06689; EC 2.3.2.23]
* 103381844: ubiquitin-conjugating enzyme E2 D3-like [K06689; EC 2.3.2.23]
* 103387254: ubiquitin-conjugating enzyme E2 D4-like [K06689; EC 2.3.2.23]
* 103391097: ubiquitin-conjugating enzyme E2 D3-like [K06689; EC 2.3.2.23]
* ube2d2 (103391289): ubiquitin-conjugating enzyme E2 D1 [K06689; EC 2.3.2.23]
* ube2d4 (103397347): ubiquitin-conjugating enzyme E2 D4 isoform X1 [K06689; EC 2.3.2.23]
* ptpn11b (103384897): tyrosine-protein phosphatase non-receptor type 11-like isoform X1 [K07293; EC 3.1.3.48]
* ptpn11a (103389968): tyrosine-protein phosphatase non-receptor type 11 isoform X1 [K07293; EC 3.1.3.48]
* tec (103389743): tyrosine-protein kinase Tec [K07364; EC 2.7.10.2]
* kras (103380146): GTPase KRas isoform X1 [K07827]
* 103392975: GTPase HRas-like [K07827]
* nr2e1 (103380649): nuclear receptor subfamily 2 group E member 1 [K08545]
* 103384550: ubiquitin carboxyl-terminal hydrolase CYLD-like isoform X1 [K08601; EC 3.4.19.12]
* cyld2 (103386321): ubiquitin carboxyl-terminal hydrolase CYLD-like [K08601; EC 3.4.19.12]
* cyld (103398556): ubiquitin carboxyl-terminal hydrolase CYLD isoform X1 [K08601; EC 3.4.19.12]
* cyldl (103399892): ubiquitin carboxyl-terminal hydrolase CYLD-like isoform X1 [K08601; EC 3.4.19.12]
* tnikb (103377179): traf2 and NCK-interacting protein kinase-like isoform X2 [K08840; EC 2.7.11.1]
* tnika (103378925): LOW QUALITY PROTEIN: TRAF2 and NCK-interacting protein kinase [K08840; EC 2.7.11.1]
* frk (103380628): tyrosine-protein kinase FRK [K08892; EC 2.7.10.2]
* tbx2b (103377733): T-box transcription factor TBX2 isoform X1 [K10176]
* 103394778: T-box transcription factor TBX2-like [K10176]
* rasa3 (103378931): Ras GTPase-activating protein 3 [K12380]
* duox (103380468): dual oxidase 1 [K13411; EC 1.6.3.1, 1.11.1.-]
* 103390150: bone morphogenetic protein receptor type-1B-like [K13578; EC 2.7.11.30]
* bmpr1ba (103398158): bone morphogenetic protein receptor type-1B isoform X1 [K13578; EC 2.7.11.30]
* xpo1b (103386966): LOW QUALITY PROTEIN: exportin-1 [K14290]
* ywhaq (103377546): 14-3-3 protein theta [K16197]
* 103385487: 14-3-3 protein beta/alpha-1 [K16197]
* ywhaba (103386524): 14-3-3 protein beta/alpha-1-like [K16197]
* ywhaz (103388903): 14-3-3 protein zeta/delta [K16197]
* 103394270: 14-3-3 protein beta/alpha-like [K16197]
* 103395370: 14-3-3-like protein 2 isoform X1 [K16197]
* spry2 (103389718): protein sprouty homolog 2 [K17383]
* cnksr2a (103377484): connector enhancer of kinase suppressor of ras 2 isoform X1 [K17536]
* 103391332: connector enhancer of kinase suppressor of ras 2-like [K17536]
* 103399280: connector enhancer of kinase suppressor of ras 2-like [K17536]
* strn4 (103378097): striatin 1/3/4 [K17608]
* strn3 (103382076): striatin 1/3/4 [K17608]
* 103383384: striatin 1/3/4 [K17608]
* strn (103387624): striatin 1/3/4 [K17608]
* 103396875: kinase suppressor of Ras 2-like [K18529; EC 2.7.11.1]
* ksr2 (103397852): kinase suppressor of Ras 2 isoform X1 [K18529; EC 2.7.11.1]
* rreb1a (103377276): ras-responsive element-binding protein 1 isoform X2 [K20210]
* prox1a (103380833): prospero homeobox protein 1 [K20211]
* 103380864: LOW QUALITY PROTEIN: prospero homeobox protein 1-like [K20211]
* prox3 (103385054): prospero homeobox protein 1-like [K20211]
* 103389244: prospero homeobox protein 1-like isoform X2 [K20211]
* dusp10 (103380881): dual specificity protein phosphatase 10 [K20216; EC 3.1.3.16, 3.1.3.48]
* ipo7 (103379269): importin-7 [K20223]
* cicb (103387997): LOW QUALITY PROTEIN: protein capicua homolog [K20225]
* cica (103393873): protein capicua homolog [K20225]
* 103398050: LOW QUALITY PROTEIN: docking protein 2-like [K20234]
* 103398877: LOW QUALITY PROTEIN: docking protein 2-like [K20234]
* samd10a (103385407): sterile alpha motif domain-containing protein 10/12 [K28209]
* samd12 (103394042): sterile alpha motif domain-containing protein 10/12 [K28209]

Name of this pathway: MAPK signaling pathway - fly - Cynoglossus semilaevis (tongue sole)
KEGG pathway csem04013
Class: Environmental Information Processing > Signal transduction
